A KEGG organism pathway
Organism: Rickettsiales endosymbiont of Stachyamoeba lipophora (Prokaryotes > Bacteria > Alphaproteobacteria > unclassified Rickettsiales)
Genes are placed on KEGG's reference pathway by orthology. The organism may not use every step.

[Reaction sequence 1 (genes listed for only part of it)]
1. Pantothenate => D-4'-Phosphopantothenate. ATP + Pantothenate <=> ADP + D-4'-Phosphopantothenate (R03018, EC 2.7.1.33). Catalysed by type III pantothenate kinase: EF513_05515.
2. D-4'-Phosphopantothenate => (R)-4'-Phosphopantothenoyl-L-cysteine. Reaction R04230 or R04231. No gene is listed for this step.
3. (R)-4'-Phosphopantothenoyl-L-cysteine => Pantetheine 4'-phosphate. Reaction R03269. No gene is listed for this step.
4. Pantetheine 4'-phosphate <=> Dephospho-CoA. ATP + Pantetheine 4'-phosphate <=> Diphosphate + Dephospho-CoA (R03035, EC 2.7.7.3). Catalysed by pantetheine-phosphate adenylyltransferase: EF513_05355.
5. Dephospho-CoA => CoA. ATP + Dephospho-CoA <=> ADP + CoA (R00130, EC 2.7.1.24). Catalysed by dephospho-CoA kinase: EF513_03890.

[Further reactions]
  L-Valine <=> 3-Methyl-2-oxobutanoic acid. L-Valine + 2-Oxoglutarate <=> 3-Methyl-2-oxobutanoic acid + L-Glutamate (R01214, EC 2.6.1.42). Catalysed by branched-chain amino acid aminotransferase: EF513_02240.
  CoA + Apo-[acyl-carrier protein] => Acyl-carrier protein + Adenosine 3',5'-bisphosphate. CoA + Apo-[acyl-carrier protein] <=> Adenosine 3',5'-bisphosphate + Acyl-carrier protein (R01625, EC 2.7.8.7, 2.7.8.-). Catalysed by holo-[acyl-carrier protein] synthase: acpS (EF513_06680); 4'-phosphopantetheinyl transferase: EF513_07305.
  Pantetheine => Pantetheine 4'-phosphate. ATP + Pantetheine <=> ADP + Pantetheine 4'-phosphate (R02971, EC 2.7.1.33). Catalysed by type III pantothenate kinase: EF513_05515.
  N-((R)-Pantothenoyl)-L-cysteine => (R)-4'-Phosphopantothenoyl-L-cysteine. ATP + N-((R)-Pantothenoyl)-L-cysteine <=> ADP + (R)-4'-Phosphopantothenoyl-L-cysteine (R04391, EC 2.7.1.33). Catalysed by type III pantothenate kinase: EF513_05515.

This pathway is Pantothenate and CoA biosynthesis - Rickettsiales endosymbiont of Stachyamoeba lipophora.
KEGG pathway ren00770
Class: Metabolism > Metabolism of cofactors and vitamins
